IMP biosynthesis via de novo pathway in Roseovarius atlanticus

Class: Purine metabolism. Proteins placed by automatic annotation (unreviewed entries).

Sub-pathway: IMP from 5-formamido-1-(5-phospho-D-ribosyl)imidazole-4-carboxamide
Step 1 of 1: IMP cyclohydrolase (EC 3.5.4.10); phosphoribosylaminoimidazolecarboxamide formyltransferase (EC 2.1.2.3). Genes: purH (XM53_05940, A0A0T5NXP0)
  IMP + H2O = 5-formamido-1-(5-phospho-D-ribosyl)imidazole-4-carboxamide [RHEA:18445]
  (6R)-10-formyltetrahydrofolate + 5-amino-1-(5-phospho-beta-D-ribosyl)imidazole-4-carboxamide = 5-formamido-1-(5-phospho-D-ribosyl)imidazole-4-carboxamide + (6S)-5,6,7,8-tetrahydrofolate [RHEA:22192]

Sub-pathway: N(1)-(5-phospho-D-ribosyl)glycinamide from 5-phospho-alpha-D-ribose 1-diphosphate
Step 1 of 2: amidophosphoribosyltransferase (EC 2.4.2.14). Genes: purF (XM53_02230, A0A0T5P095)
  5-phospho-beta-D-ribosylamine + L-glutamate + diphosphate = 5-phospho-alpha-D-ribose 1-diphosphate + L-glutamine + H2O [RHEA:14905]
Step 2 of 2: phosphoribosylamine--glycine ligase (EC 6.3.4.13). Genes: purD (XM53_11825, A0A0T5NUD2)
  5-phospho-beta-D-ribosylamine + glycine + ATP = N(1)-(5-phospho-beta-D-ribosyl)glycinamide + ADP + phosphate + H(+) [RHEA:17453]

Sub-pathway: N(2)-formyl-N(1)-(5-phospho-D-ribosyl)glycinamide from N(1)-(5-phospho-D-ribosyl)glycinamide (10-formyl THF route)
Step 1 of 1: phosphoribosylglycinamide formyltransferase 1 (EC 2.1.2.2). Genes: purN (XM53_01715, A0A0T5P0X7)
  N(1)-(5-phospho-beta-D-ribosyl)glycinamide + (6R)-10-formyltetrahydrofolate = N(2)-formyl-N(1)-(5-phospho-beta-D-ribosyl)glycinamide + (6S)-5,6,7,8-tetrahydrofolate + H(+) [RHEA:15053]

Sub-pathway: 5-amino-1-(5-phospho-D-ribosyl)imidazole from N(2)-formyl-N(1)-(5-phospho-D-ribosyl)glycinamide
Step 1 of 2: phosphoribosylformylglycinamidine synthase (EC 6.3.5.3). Genes: purS (XM53_20925, A0A0T5NPA4), purL (XM53_12755, A0A0T5NTE8)
  N(2)-formyl-N(1)-(5-phospho-beta-D-ribosyl)glycinamide + L-glutamine + ATP + H2O = 2-formamido-N(1)-(5-O-phospho-beta-D-ribosyl)acetamidine + L-glutamate + ADP + phosphate + H(+) [RHEA:17129]
Step 1 of 2: phosphoribosylformylglycinamidine synthase (EC 6.3.5.3); glutaminase (EC 3.5.1.2). Genes: purQ (XM53_20920, A0A0T5NNG2)
  N(2)-formyl-N(1)-(5-phospho-beta-D-ribosyl)glycinamide + L-glutamine + ATP + H2O = 2-formamido-N(1)-(5-O-phospho-beta-D-ribosyl)acetamidine + L-glutamate + ADP + phosphate + H(+) [RHEA:17129]
  L-glutamine + H2O = L-glutamate + NH4(+) [RHEA:15889]
Step 2 of 2: phosphoribosylformylglycinamidine cyclo-ligase (EC 6.3.3.1). Genes: purM (XM53_01720, A0A0T5P0E5)
  2-formamido-N(1)-(5-O-phospho-beta-D-ribosyl)acetamidine + ATP = 5-amino-1-(5-phospho-beta-D-ribosyl)imidazole + ADP + phosphate + H(+) [RHEA:23032]

Sub-pathway: 5-amino-1-(5-phospho-D-ribosyl)imidazole-4-carboxylate from 5-amino-1-(5-phospho-D-ribosyl)imidazole (N5-CAIR route)
Step 1 of 2: 5-(carboxyamino)imidazole ribonucleotide synthase (EC 6.3.4.18). Genes: purK (XM53_07610, A0A0T5NVQ2)
  5-amino-1-(5-phospho-beta-D-ribosyl)imidazole + hydrogencarbonate + ATP = 5-carboxyamino-1-(5-phospho-D-ribosyl)imidazole + ADP + phosphate + 2 H(+) [RHEA:19317]
Step 2 of 2: 5-(carboxyamino)imidazole ribonucleotide mutase (EC 5.4.99.18). Genes: purE (XM53_07615, A0A0T5NVR8)
  5-carboxyamino-1-(5-phospho-D-ribosyl)imidazole + H(+) = 5-amino-1-(5-phospho-D-ribosyl)imidazole-4-carboxylate [RHEA:13193]

Sub-pathway: 5-amino-1-(5-phospho-D-ribosyl)imidazole-4-carboxamide from 5-amino-1-(5-phospho-D-ribosyl)imidazole-4-carboxylate
Step 1 of 2: phosphoribosylaminoimidazolesuccinocarboxamide synthase (EC 6.3.2.6). Genes: purC (XM53_20930, A0A0T5NP35)
  5-amino-1-(5-phospho-D-ribosyl)imidazole-4-carboxylate + L-aspartate + ATP = (2S)-2-[5-amino-1-(5-phospho-beta-D-ribosyl)imidazole-4-carboxamido]succinate + ADP + phosphate + 2 H(+) [RHEA:22628]
Step 2 of 2: adenylosuccinate lyase (EC 4.3.2.2). Genes: XM53_11980 (A0A0T5NTT6)
  (2S)-2-[5-amino-1-(5-phospho-beta-D-ribosyl)imidazole-4-carboxamido]succinate = 5-amino-1-(5-phospho-beta-D-ribosyl)imidazole-4-carboxamide + fumarate [RHEA:23920]
  N(6)-(1,2-dicarboxyethyl)-AMP = fumarate + AMP [RHEA:16853]
